A KEGG organism pathway
Organism: Mycobacterium antarcticum (Prokaryotes > Bacteria > Actinomycetota > Mycolicibacterium)
Genes are placed on KEGG's reference pathway by orthology. The organism may not use every step.
Only part of this genome's gene assignments is listed here.

[Genes]
- ligA (TUM20985_37690): DNA ligase (NAD+) [K01972; EC 6.5.1.2]
- dnaE1 (TUM20985_30900): DNA polymerase III subunit alpha [K02337; EC 2.7.7.7]
- dnaN (TUM20985_00020): DNA polymerase III subunit beta [K02338; EC 2.7.7.7]
- xseA (TUM20985_12550): exodeoxyribonuclease VII large subunit [K03601; EC 3.1.11.6]
- xseB (TUM20985_12540): exodeoxyribonuclease VII small subunit [K03602; EC 3.1.11.6]
- TUM20985_43280: DNA helicase [K03657; EC 5.6.2.4]

The pathway described above: Mismatch repair - Mycobacterium antarcticum
KEGG pathway myq03430
Class: Genetic Information Processing > Replication and repair
